Organism: Lepidothrix coronata. Proteins placed by automatic annotation (unreviewed entries).

Sub-pathway: creatine from L-arginine and glycine
Step 1 of 2: glycine amidinotransferase (EC 2.1.4.1). Genes: GATM (A0A6J0GB44)
  L-arginine + glycine = guanidinoacetate + L-ornithine [RHEA:13201]

Pathway: creatine biosynthesis (amine and polyamine biosynthesis) in Lepidothrix coronata.
